Organism: Imshaugia aleurites. Proteins placed by automatic annotation (unreviewed entries).

Other members. Genes: PBN1 (IMSHALPRED_000229, A0A8H3EED4), GPI13 (IMSHALPRED_004088, A0A8H3EIB2), LAS21 (IMSHALPRED_004195, A0A8H3EJJ2), GPI12 (IMSHALPRED_006623, A0A8H3ESS7), MCD4 (IMSHALPRED_003539, A0A8H3F7A1), IMSHALPRED_005033 (A0A8H3FFD6), GPI3 (IMSHALPRED_006000, A0A8H3FFP7), GPI10 (IMSHALPRED_006182, A0A8H3FGZ2), GPI18 (IMSHALPRED_005291, A0A8H3FJ64), GPI17 (IMSHALPRED_006218, A0A8H3FME0), GPI14 (IMSHALPRED_008866, A0A8H3FWZ8), GWT1 (IMSHALPRED_004569, A0A8H3I8X6), GPI11 (IMSHALPRED_000395, A0A8H3IBW0), IMSHALPRED_007619 (A0A8H3ID24), IMSHALPRED_010332 (A0A8H3IZQ0), GPI8 (IMSHALPRED_001742, A0A8H3J3U1)

Pathway: glycosylphosphatidylinositol-anchor biosynthesis (glycolipid biosynthesis) in Imshaugia aleurites.
